One subsystem of AGORA2 Lactobacillus gasseri ERR1203930, a genome-scale metabolic model of Lactobacillus gasseri ERR1203930, version 2.01: 7 reactions and 6 genes.
Reactions are grouped by the subsystem they have in other AGORA2 strains.

1. aspartate kinase, irreversible
   L-aspartate + ATP => 4-Phospho-L-aspartate + ADP  (cytoplasm)
   Genes: ERR1203930.contigs.RAST.CDS.1818

2. aspartate-semialdehyde dehydrogenase, EC 1.2.1.11
   L-Aspartate 4-semialdehyde + NADP+ + phosphate <=> 4-Phospho-L-aspartate + H+ + NADPH  (cytoplasm)
   Genes: ERR1203930.contigs.RAST.CDS.1819
   MetaNetX MNXR832

3. Glycine Hydroxymethyltransferase, Reversible, EC 2.1.2.1
   L-serine + 5,6,7,8-Tetrahydrofolate <=> Glycine + H2O + 5,10-Methylenetetrahydrofolate  (cytoplasm)
   Genes: ERR1203930.contigs.RAST.CDS.1308
   Rhea 15484; KEGG R00945; MetaNetX MNXR100142

4. homoserine dehydrogenase (NADH), EC 1.1.1.3
   L-homoserine + NAD+ <=> L-Aspartate 4-semialdehyde + H+ + NADH  (cytoplasm)
   Genes: ERR1203930.contigs.RAST.CDS.1821
   MetaNetX MNXR3044

5. homoserine dehydrogenase (NADPH), EC 1.1.1.3
   L-homoserine + NADP+ <=> L-Aspartate 4-semialdehyde + H+ + NADPH  (cytoplasm)
   Genes: ERR1203930.contigs.RAST.CDS.1821
   MetaNetX MNXR3045

6. homoserine kinase, EC 2.7.1.39
   ATP + L-homoserine => ADP + H+ + O-phosphonato-L-homoserine(2-)  (cytoplasm)
   Genes: ERR1203930.contigs.RAST.CDS.1822
   Rhea 13988; KEGG R01771; MetaNetX MNXR100737

7. Threonine Synthase, EC 4.2.3.1
   H2O + O-phosphonato-L-homoserine(2-) => phosphate + L-threonine  (cytoplasm)
   Genes: ERR1203930.contigs.RAST.CDS.1820
   KEGG R01466; MetaNetX MNXR104846

Subsystem: Glycine, serine, alanine, and threonine metabolism